Dimethylallyl diphosphate biosynthesis in Phenylobacterium soli

Class: Isoprenoid biosynthesis. Proteins placed by automatic annotation (unreviewed entries).

Sub-pathway: dimethylallyl diphosphate from (2E)-4-hydroxy-3-methylbutenyl diphosphate
Step 1 of 1: 4-hydroxy-3-methylbut-2-enyl diphosphate reductase (EC 1.17.7.4). Genes: ispH (DJ017_06775, A0A328AIA8)
  dimethylallyl diphosphate + 2 oxidized [2Fe-2S]-[ferredoxin] + H2O = (2E)-4-hydroxy-3-methylbut-2-enyl diphosphate + 2 reduced [2Fe-2S]-[ferredoxin] + 2 H(+) [RHEA:24825]
  isopentenyl diphosphate + 2 oxidized [2Fe-2S]-[ferredoxin] + H2O = (2E)-4-hydroxy-3-methylbut-2-enyl diphosphate + 2 reduced [2Fe-2S]-[ferredoxin] + 2 H(+) [RHEA:24488]
